EMBL GEMs Alicyclobacillus vulcanalis DSM 16176: Cysteine Metabolism
Organism: Alicyclobacillus vulcanalis DSM 16176
13 reactions and 14 genes.
The model file names no subsystems; reactions are grouped by the subsystem or pathway that their identifiers have in BiGG, VMH, KEGG or MetaCyc, so a group may be only a fragment of its pathway.

1. Alanyl aminopeptidase (cys-gly) (AMPTASECG), EC 3.4.13.18
   Cys-Gly + H2O → L-Cysteine + Glycine  (cytosol)
   Genes: WP_076344793.1 or WP_076348144.1

2. Cysteine synthase  Thiosulfate (AHSERL4), EC 2.5.1.47, 2.5.1.49, 4.2.99.8
   O-Acetyl-L-serine + Reduced thioredoxin + Thiosulfate ⇌ Acetate + L-Cysteine + H+ + Sulfite + Oxidized thioredoxin  (cytosol)
   Genes: WP_076344346.1

3. Cysteine Desulfhydrase (CYSDS), EC 4.4.1.8
   L-Cysteine + H2O → Hydrogen sulfide + Ammonium + Pyruvate  (cytosol)
   Genes: WP_076346307.1

4. Cysteine synthase (CYSS), EC 2.5.1.65
   O-Acetyl-L-serine + Hydrogen sulfide → Acetate + L-Cysteine + H+  (cytosol)
   Genes: WP_076344346.1

5. Cysteine desulfurase (CYSDSF)
   L-Cysteine → L-Alanine + Sulfur  (cytosol)
   Genes: WP_076348144.1

6. Cysteine transaminase (CYSTA), EC 2.6.1.3
   2-Oxoglutarate + L-Cysteine ⇌ L-Glutamate + Mercaptopyruvate  (cytosol)
   Genes: WP_076349103.1

7. Cysteine synthase (CYSS_2), EC 2.5.1.47, 2.5.1.65
   O-Acetyl-L-serine + Hydrogen sulfide → Acetate + L-Cysteine  (cytosol)
   Genes: WP_076344346.1

8. Sulfate adenyltransferase (SADT2), EC 2.7.7.4
   ATP + GTP + H2O + Sulfate → Adenosine 5'-phosphosulfate + GDP + Phosphate + Diphosphate  (cytosol)
   Genes: WP_076345525.1

9. Adenylyl-sulfate kinase (ADSK), EC 2.7.1.25
   Adenosine 5'-phosphosulfate + ATP → ADP + H+ + 3'-Phosphoadenylyl sulfate  (cytosol)
   Genes: WP_076348273.1

10. Phosphoadenylyl-sulfate reductase (thioredoxin) (PAPSR), EC 1.8.4.8
   3'-Phosphoadenylyl sulfate + Reduced thioredoxin → 2 H+ + Adenosine 3',5'-bisphosphate + Sulfite + Oxidized thioredoxin  (cytosol)
   Genes: WP_076346381.1 or WP_076347946.1 or WP_084182399.1

11. 3',5'-bisphosphate nucleotidase (BPNT), EC 3.1.3.7
   H2O + Adenosine 3',5'-bisphosphate → AMP + Phosphate  (cytosol)
   Genes: WP_076344708.1 or WP_084182566.1

12. Serine O-acetyltransferase (SERAT), EC 2.3.1.30
   Acetyl-CoA + L-Serine ⇌ O-Acetyl-L-serine + Coenzyme A  (cytosol)
   Genes: WP_076344318.1

13. O-acetyl-L-serine sulfhydrylase (SLCYSS), EC 2.5.1.47
   O-Acetyl-L-serine + Thiosulfate → Acetate + S-Sulfo-L-cysteine  (cytosol)
   Genes: WP_076344346.1 or WP_076346307.1 or WP_076347175.1

Genes: WP_076348273.1, WP_076344346.1, WP_076344793.1, WP_076348144.1, WP_076344708.1, WP_084182566.1, WP_076346307.1, WP_076349103.1, WP_076346381.1, WP_076347946.1, WP_084182399.1, WP_076345525.1, WP_076344318.1, WP_076347175.1